Clusters of the STRING functional association network
Organism: Nicotiana tabacum

Uncharacterized: LOC107766019, LOC107788208, LOC107803277, LOC107808494, LOC107830663
Mixed, incl. Reverse transcriptase, RNA-dependent DNA polymerase: LOC107790057, LOC107797261, LOC107808471, LOC107811964, LOC107820184, LOC107823526
Mixed, incl. Reverse transcriptase, RNA-dependent DNA polymerase: LOC107766099, LOC107768387, LOC107790454, LOC107790650, LOC107806173, LOC107812749, LOC107813493
Mixed, incl. Reverse transcriptase (RNA-dependent DNA polymerase): LOC107761256, LOC107763716, LOC107767120, LOC107770835, LOC107777353, LOC107779474, LOC107779456, LOC107784629, LOC107786951, LOC107789657, LOC107790718, LOC107797359, LOC107802331, LOC107803522, LOC107819632
Uncharacterized: LOC107761256, LOC107767120, LOC107770835, LOC107777353, LOC107789657, LOC107803522
Mixed, incl. KH domain containing protein RIK/BLOM7, and Cell fate determination: LOC107769386, LOC107773902, LOC107774458, LOC107776959, LOC107792669, LOC107801231, LOC107803127, LOC107824978, LOC107825719, LOC107827938, LOC107830244, LOC107832369
Uncharacterized: LOC107763716, LOC107779474, LOC107779456, LOC107784629, LOC107790718, LOC107802331
Cell fate determination, and K homology RNA-binding domain: LOC107773902, LOC107792669, LOC107801231, LOC107803127, LOC107824978, LOC107827938
Reverse transcriptase, RNA-dependent DNA polymerase: LOC107769395, LOC107769547, LOC107790493, LOC107811755, LOC107816768, LOC107832795
ZF-HD protein dimerisation region, and Reverse transcriptase, RNA-dependent DNA polymerase: LOC107781313, LOC107783958, LOC107785717, LOC107789033, LOC107789446, LOC107797967, LOC107809112, LOC107813847, LOC107818272, LOC107820239, LOC107831482
Mixed, incl. ZF-HD protein dimerisation region, and GDSL/SGNH-like Acyl-Esterase family found in Pmr5 and Cas1p: LOC107789033, LOC107797967, LOC107809112, LOC107820239, LOC107831482
Reverse transcriptase, RNA-dependent DNA polymerase: LOC107777094, LOC107819411, LOC107819826, LOC107822338, LOC107822363
Reverse transcriptase, RNA-dependent DNA polymerase: LOC107763551, LOC107775905, LOC107798397, LOC107817372, LOC107831138
Uncharacterized: LOC107775322, LOC107786567, LOC107793950, LOC107818020, LOC107831125
Mixed, incl. KH domain containing protein RIK/BLOM7, and mRNA splice site selection: LOC107769386, LOC107774458, LOC107776959, LOC107825719, LOC107830244, LOC107832369
Uncharacterized: LOC107786726, LOC107798815, LOC107816515, LOC107816673, LOC107829682
Mixed, incl. Reverse transcriptase, RNA-dependent DNA polymerase: LOC107760142, LOC107768894, LOC107800091, LOC107802621, LOC107807729, LOC107809089
Reverse transcriptase, RNA-dependent DNA polymerase: LOC107763897, LOC107791253, LOC107804081, LOC107818369, LOC107823320
Mixed, incl. Reverse transcriptase, RNA-dependent DNA polymerase: LOC107763986, LOC107781060, LOC107780721, LOC107791133, LOC107809808, LOC107826334
Mixed, incl. Reverse transcriptase, RNA-dependent DNA polymerase: LOC107770217, LOC107794398, LOC107795226, LOC107810439, LOC107812684, LOC107827797
Uncharacterized: LOC107760600, LOC107764903, LOC107768142, LOC107778367, LOC107815570
PAZ domain, and Ribonuclease III activity: LOC107768358, LOC107768656, LOC107769963, LOC107770310, LOC107771273, LOC107771465, LOC107771816, LOC107772889, LOC107773058, LOC107777140, LOC107777161, LOC107778820, LOC107778821, LOC107779312, LOC107782898, LOC107782900, LOC107784197, LOC107784577, LOC107786765, LOC107789836, LOC107793743, LOC107794355, LOC107796081, LOC107796099, LOC107796327, LOC107799148, LOC107801972, LOC107802196, LOC107803657, LOC107804132, LOC107804767, LOC107805697, LOC107807893, LOC107807910, LOC107810754, LOC107811371, LOC107817108, LOC107820560, LOC107824101, LOC107824288, LOC107824892, LOC107825220, LOC107825381, LOC107826694, LOC107827437, LOC107829523, LOC107829827, LOC107830084, LOC107830624, LOC107830935, LOC107831587
PAZ domain, and Ribonuclease III activity: LOC107768358, LOC107768656, LOC107770310, LOC107771465, LOC107771816, LOC107772889, LOC107773058, LOC107777140, LOC107777161, LOC107778820, LOC107778821, LOC107779312, LOC107782898, LOC107782900, LOC107784577, LOC107786765, LOC107789836, LOC107793743, LOC107794355, LOC107796081, LOC107796099, LOC107796327, LOC107799148, LOC107802196, LOC107803657, LOC107804132, LOC107804767, LOC107805697, LOC107807893, LOC107810754, LOC107817108, LOC107820560, LOC107824101, LOC107824288, LOC107824892, LOC107825220, LOC107825381, LOC107826694, LOC107827437, LOC107829523, LOC107829827, LOC107830084, LOC107830624, LOC107830935, LOC107831587
Mixed, incl. Reverse transcriptase (RNA-dependent DNA polymerase), and GAG-pre-integrase domain: LOC107761919, LOC107762456, LOC107763354, LOC107763416, LOC107766469, LOC107767039, LOC107768662, LOC107769879, LOC107771136, LOC107771487, LOC107771384, LOC107771883, LOC107772796, LOC107773467, LOC107774372, LOC107775517, LOC107777423, LOC107778384, LOC107781643, LOC107781788, LOC107782198, LOC107782867, LOC107783458, LOC107785837, LOC107786818, LOC107787509, LOC107788248, LOC107788366, LOC107791910, LOC107793578, LOC107794492, LOC107797728, LOC107797938, LOC107798361, LOC107799071, LOC107801260, LOC107801844, LOC107805840, LOC107806641, LOC107806847, LOC107809784, LOC107810215, LOC107810870, LOC107814289, LOC107815631, LOC107815876, LOC107817740, LOC107818638, LOC107819229, LOC107821151, LOC107821302, LOC107825281, LOC107825447, LOC107827415, LOC107827861, LOC107828592, LOC107832850, orf151
Mixed, incl. Piwi domain, and Translin family: LOC107770310, LOC107771465, LOC107771816, LOC107773058, LOC107778820, LOC107778821, LOC107782898, LOC107782900, LOC107786765, LOC107789836, LOC107796081, LOC107796099, LOC107804132, LOC107807893, LOC107810754, LOC107817108, LOC107820560, LOC107824101, LOC107824288, LOC107825220, LOC107825381, LOC107826694, LOC107829827, LOC107830935
Mixed, incl. Reverse transcriptase (RNA-dependent DNA polymerase), and GAG-pre-integrase domain: LOC107761919, LOC107762456, LOC107763416, LOC107766469, LOC107767039, LOC107768662, LOC107769879, LOC107771136, LOC107771487, LOC107771384, LOC107771883, LOC107773467, LOC107774372, LOC107775517, LOC107777423, LOC107781643, LOC107781788, LOC107782867, LOC107785837, LOC107786818, LOC107787509, LOC107791910, LOC107793578, LOC107794492, LOC107797728, LOC107797938, LOC107798361, LOC107799071, LOC107801260, LOC107805840, LOC107806641, LOC107809784, LOC107810215, LOC107810870, LOC107814289, LOC107815631, LOC107815876, LOC107817740, LOC107818638, LOC107819229, LOC107821151, LOC107825281, LOC107825447, LOC107827415, LOC107827861, LOC107828592, LOC107832850, orf151
Mixed, incl. GAG-pre-integrase domain, and Reverse transcriptase (RNA-dependent DNA polymerase): LOC107766469, LOC107767039, LOC107769879, LOC107771136, LOC107771883, LOC107781643, LOC107782867, LOC107785837, LOC107787509, LOC107791910, LOC107797728, LOC107797938, LOC107798361, LOC107799071, LOC107805840, LOC107809784, LOC107810215, LOC107814289, LOC107817740, LOC107818638, LOC107819229, LOC107821151, LOC107825447, LOC107827415
Mixed, incl. GAG-pre-integrase domain, and Reverse transcriptase (RNA-dependent DNA polymerase): LOC107766469, LOC107769879, LOC107771136, LOC107782867, LOC107791910, LOC107797728, LOC107799071, LOC107805840, LOC107810215, LOC107817740, LOC107818638, LOC107821151, LOC107825447, LOC107827415
Uncharacterized: LOC107782867, LOC107791910, LOC107797728, LOC107810215, LOC107818638, LOC107827415
Translin family, and Piwi domain: LOC107770310, LOC107771465, LOC107771816, LOC107773058, LOC107778820, LOC107778821, LOC107782900, LOC107786765, LOC107796099, LOC107810754, LOC107817108, LOC107820560, LOC107824101, LOC107825220, LOC107825381, LOC107826694, LOC107829827, LOC107830935
Uncharacterized: LOC107771883, LOC107781643, LOC107785837, LOC107798361, LOC107809784, LOC107819229
Mixed, incl. Translin family, and PAZ domain: LOC107771816, LOC107778820, LOC107778821, LOC107782900, LOC107786765, LOC107796099, LOC107810754, LOC107817108, LOC107820560, LOC107824101, LOC107825220, LOC107826694, LOC107830935
Mixed, incl. Reverse transcriptase (RNA-dependent DNA polymerase): LOC107761919, LOC107762456, LOC107763416, LOC107771487, LOC107771384, LOC107773467, LOC107774372, LOC107775517, LOC107777423, LOC107781788, LOC107786818, LOC107793578, LOC107801260, LOC107806641, LOC107810870, LOC107815631, LOC107825281, LOC107827861, LOC107828592, LOC107832850, orf151
Uncharacterized: LOC107761919, LOC107763416, LOC107773467, LOC107775517, LOC107781788, LOC107786818, LOC107793578, LOC107801260, LOC107810870, LOC107827861, LOC107832850, orf151
Uncharacterized: LOC107773467, LOC107775517, LOC107781788, LOC107801260, LOC107827861, LOC107832850
Translin family, and PAZ domain: LOC107778820, LOC107786765, LOC107796099, LOC107810754, LOC107817108, LOC107826694, LOC107830935
Uncharacterized: LOC107762456, LOC107771487, LOC107771384, LOC107815631, LOC107828592
Uncharacterized: LOC107763354, LOC107782198, LOC107783458, LOC107788248, LOC107821302
Mixed, incl. GAG-pre-integrase domain, and Integrase core domain: LOC107761750, LOC107762668, LOC107765694, LOC107768154, LOC107770860, LOC107771575, LOC107773443, LOC107776052, LOC107776867, LOC107779978, LOC107780852, LOC107782662, LOC107789274, LOC107790967, LOC107792748, LOC107799223, LOC107800962, LOC107809293, LOC107815468, LOC107824963, LOC107828983
Mixed, incl. Integrase core domain, and DDE transposase retroviral integrase sub-family: LOC107761750, LOC107765694, LOC107768154, LOC107773443, LOC107780852, LOC107815468, LOC107824963, LOC107828983
